Path2Models BMID000000140665: Glucosinolate biosynthesis
Organism: Clavispora lusitaniae (strain ATCC 42720)
3 reactions and 1 gene.
The model assigns no subsystems; reactions are grouped by the KEGG pathway of their KEGG reaction, so a group may be only a fragment of its pathway. Arrows are two-way because the pipeline did not curate directions.

- 3-methyl-2-oxobutanoate + L-glutamate <=> L-valine zwitterion + 2-oxoglutarate in the intracellular. L-Valine:2-oxoglutarate aminotransferase (EC 2.6.1.42, 2.6.1.6), encoded by CLUG_00446.
- 2-oxoglutarate + L-isoleucine zwitterion <=> (S)-3-methyl-2-oxovalerate + L-glutamate in the intracellular. L-Isoleucine:2-oxoglutarate aminotransferase (EC 2.6.1.42, 2.6.1.67), encoded by CLUG_00446.
- 4-methyl-2-oxopentanoate + L-glutamate <=> L-leucine zwitterion + 2-oxoglutarate in the intracellular. L-Leucine:2-oxoglutarate aminotransferase (EC 2.6.1.42, 2.6.1.6, 2.6.1.67), encoded by CLUG_00446.